1,3-β-D-glucan biosynthesis

Organism: Brassica rapa FPsc
Source: Brapa_FPscCyc table of 20180702 (computationally predicted pathway/genome database)

Reactions in order:
1. UDP-α-D-glucose + a 1,3-β-D-glucan => a 1,3-β-D-glucan + UDP (EC 2.4.1.34; 13-BETA-GLUCAN-SYNTHASE-RXN)
   enzyme: callose synthase, encoded by Brara.A03621, Brara.B00467, Brara.C03197, Brara.E00810, Brara.E01176, Brara.E01179, Brara.E02670, Brara.E03232, Brara.G01829, Brara.I00236, Brara.I00954, Brara.I02187, Brara.I05407, Brara.J00378, Brara.J00446, Brara.J02127, Brara.K01844

Genes (17): Brara.A03621, Brara.B00467, Brara.C03197, Brara.E00810, Brara.E01176, Brara.E01179, Brara.E02670, Brara.E03232, Brara.G01829, Brara.I00236, Brara.I00954, Brara.I02187, Brara.I05407, Brara.J00378, Brara.J00446, Brara.J02127, Brara.K01844

Identifier: PWY-6773
Synonyms: callose biosynthesis
Pathway class: Polysaccharide Biosynthesis
Evidence in the reference record: computational

Summary (from the reference record of this pathway):
Cell walls of higher plants contain callose, which is a linear homopolysaccharide made up a 1,3-β-D-glucan with β-1,6 branches. Callose plays an important role in many processes associated with plant development and in response to environmental stimuli in the form of abiotic and biotic stresses. Callose is also a transitory component of cell plate involved in the formation of new walls during cell division. It is a structural component of plasmodesmatal canals, and is also found in developing cell walls of fibre cells and cotton seed hairs [PMID 19410266]. The source for the sugar units for callose biosynthesis is UDP-D-glucose, and the main enzyme in callose biosynthesis is callose synthase. The molecular mechanism underlying callose biosynthesis is still poorly understood. Molecular studies have revealed a set of genes in Arabidopsis genome that catalyze and degrade callose [PMID 19286936]. 12 glucan synthase like (GSL) genes appear to be involved in male gametogenesis in Arabidopsis [PMID 18315544]. Two genes, GSL1 and GSL5, are also known to play a role in pollen development and fertility [PMID 16021399]. Callose is degraded by β-1,3-glucanases [PMID 11785931]. See [PMID 19816126] for a review.
